N-acetylneuraminate degradation in Mycolicibacterium rhodesiae

Class: Amino-sugar metabolism. Proteins placed by automatic annotation (unreviewed entries).

Sub-pathway: D-fructose 6-phosphate from N-acetylneuraminate
Step 5 of 5: glucosamine-6-phosphate deaminase (EC 3.5.99.6). Genes: nagB (BST42_27890, A0A1X0II75)
  alpha-D-glucosamine 6-phosphate + H2O = beta-D-fructose 6-phosphate + NH4(+) [RHEA:12172]
